Glycerol degradation via glycerol kinase pathway in Kribbella flavida DSM 17836

Class: Polyol metabolism. Proteins placed by automatic annotation (unreviewed entries).

Sub-pathway: sn-glycerol 3-phosphate from glycerol
Step 1 of 1: glycerol kinase (EC 2.7.1.30). Genes: glpK (Kfla_3196, D2Q4E5), glpK (Kfla_3201, D2Q4F0)
  glycerol + ATP = sn-glycerol 3-phosphate + ADP + H(+) [RHEA:21644]
